Organism: Pan troglodytes

Receptors in cell-cell communication lists:
1. [this ligand]: listed by ConnectomeDB2025; inferred from the human pair; PMID 17982057

Ligand: MCAM